# Histidine metabolism - Bradyrhizobium elkanii
KEGG pathway bel00340
Organism: Bradyrhizobium elkanii (Prokaryotes > Bacteria > Alphaproteobacteria > Bradyrhizobium)
Derived from the reference map by orthology, which does not show that the pathway is active here.
Class: Metabolism > Amino acid metabolism

Histidine biosynthesis, PRPP => histidine (module M00026, complete in this genome)
(1) 5-Phospho-alpha-D-ribose 1-diphosphate <=> 1-(5-Phospho-D-ribosyl)-ATP. 1-(5-Phospho-D-ribosyl)-ATP + Diphosphate <=> ATP + 5-Phospho-alpha-D-ribose 1-diphosphate (R01071, EC 2.4.2.17). Catalysed by ATP phosphoribosyltransferase: hisG (BE61_83310); ATP phosphoribosyltransferase regulatory subunit: hisZ (BE61_83300).
(2) 1-(5-Phospho-D-ribosyl)-ATP => Phosphoribosyl-AMP. 1-(5-Phospho-D-ribosyl)-ATP + H2O <=> Phosphoribosyl-AMP + Diphosphate (R04035, EC 3.6.1.31). Catalysed by phosphoribosyl-ATP pyrophosphohydrolase: hisE (BE61_07950), his2 (BE61_88590).
(3) Phosphoribosyl-AMP => 5-(5-Phospho-D-ribosylaminoformimino)-1-(5-phosphoribosyl)-imidazole-4-carboxamide. Phosphoribosyl-AMP + H2O <=> 5-(5-Phospho-D-ribosylaminoformimino)-1-(5-phosphoribosyl)-imidazole-4-carboxamide (R04037, EC 3.5.4.19). Catalysed by phosphoribosyl-AMP cyclohydrolase: hisI (BE61_45090).
(4) 5-(5-Phospho-D-ribosylaminoformimino)-1-(5-phosphoribosyl)-imidazole-4-carboxamide <=> N-(5'-Phospho-D-1'-ribulosylformimino)-5-amino-1-(5''-phospho-D-ribosyl)-4-imidazolecarboxamide (R04640, EC 5.3.1.16). Catalysed by phosphoribosylformimino-5-aminoimidazole carboxamide ribotide isomerase: hisA (BE61_07930).
(5) N-(5'-Phospho-D-1'-ribulosylformimino)-5-amino-1-(5''-phospho-D-ribosyl)-4-imidazolecarboxamide => D-erythro-1-(Imidazol-4-yl)glycerol 3-phosphate. N-(5'-Phospho-D-1'-ribulosylformimino)-5-amino-1-(5''-phospho-D-ribosyl)-4-imidazolecarboxamide + L-Glutamine <=> D-erythro-1-(Imidazol-4-yl)glycerol 3-phosphate + 1-(5'-Phosphoribosyl)-5-amino-4-imidazolecarboxamide + L-Glutamate (R04558, EC 4.3.2.10). Catalysed by imidazole glycerol-phosphate synthase subunit HisF: hisF (BE61_07940); imidazole glycerol-phosphate synthase subunit HisH: hisH (BE61_07920).
(6) D-erythro-1-(Imidazol-4-yl)glycerol 3-phosphate => 3-(Imidazol-4-yl)-2-oxopropyl phosphate. D-erythro-1-(Imidazol-4-yl)glycerol 3-phosphate <=> 3-(Imidazol-4-yl)-2-oxopropyl phosphate + H2O (R03457, EC 4.2.1.19). Catalysed by imidazoleglycerol-phosphate dehydratase: hisB (BE61_07900).
(7) 3-(Imidazol-4-yl)-2-oxopropyl phosphate <=> L-Histidinol phosphate. L-Histidinol phosphate + 2-Oxoglutarate <=> 3-(Imidazol-4-yl)-2-oxopropyl phosphate + L-Glutamate (R03243, EC 2.6.1.9). Catalysed by histidinol-phosphate aminotransferase: hisC (BE61_18320), BE61_32660.
(8) L-Histidinol phosphate => L-Histidinol. L-Histidinol phosphate + H2O <=> L-Histidinol + Orthophosphate (R03013, EC 3.1.3.15). Catalysed by histidinol-phosphatase: BE61_37680, BE61_85540.
(9) L-Histidinol => L-Histidinal. L-Histidinol + NAD+ <=> L-Histidinal + NADH + H+ (R03012, EC 1.1.1.23). Catalysed by histidinol dehydrogenase: hisD (BE61_16050).
(10) L-Histidinal => L-Histidine. L-Histidinal + H2O + NAD+ <=> L-Histidine + NADH + H+ (R01163, EC 1.1.1.23). Catalysed by histidinol dehydrogenase: hisD.

Histidine degradation, histidine => N-formiminoglutamate => glutamate (module M00045, partly present)
(1) L-Histidine => Urocanate. L-Histidine <=> Urocanate + Ammonia (R01168, EC 4.3.1.3). Catalysed by histidine ammonia-lyase: hutH (BE61_67270).
(2) Urocanate => 4-Imidazolone-5-propanoate. 4-Imidazolone-5-propanoate <=> Urocanate + H2O (R02914, EC 4.2.1.49). Catalysed by urocanate hydratase: hutU (BE61_67260).
(3) 4-Imidazolone-5-propanoate => N-Formimino-L-glutamate. 4-Imidazolone-5-propanoate + H2O <=> N-Formimino-L-glutamate (R02288, EC 3.5.2.7). Catalysed by imidazolonepropionase: hutI (BE61_67280).
(4) N-Formimino-L-glutamate => N-Formyl-L-glutamate. N-Formimino-L-glutamate + H2O <=> N-Formyl-L-glutamate + Ammonia (R02286, EC 3.5.3.13). Catalysed by formimidoylglutamate deiminase: BE61_67290.
(5) N-Formyl-L-glutamate => L-Glutamate. Reaction R00525. No gene is listed for this step.

Further reactions
- L-Histidine => Hercynine. L-Histidine + 3 S-Adenosyl-L-methionine + H+ <=> Hercynine + 3 S-Adenosyl-L-homocysteine (R01169, EC 2.1.1.44). Catalysed by L-histidine Nalpha-methyltransferase: BE61_43050.
- Imidazole-4-acetaldehyde => Imidazole-4-acetate. Imidazole-4-acetaldehyde + NAD+ + H2O <=> Imidazole-4-acetate + NADH + H+ (R04065, EC 1.2.1.3). Catalysed by aldehyde dehydrogenase (NAD+): BE61_72080, betB (BE61_72220), BE61_84280.
- N-Methylhistamine => Methylimidazole acetaldehyde. N-Methylhistamine + H2O + Oxygen <=> Methylimidazole acetaldehyde + Ammonia + Hydrogen peroxide (R04674, EC 1.4.3.4). Catalysed by monoamine oxidase: aofH (BE61_06690), BE61_75370.

Modules complete in this genome
- Histidine biosynthesis, PRPP => histidine (M00026)
